tropane alkaloids biosynthesis in Enterocloster clostridioformis
Subsystem of YL32 (AGStecher/OMM12-Resource), a genome-scale metabolic model of Enterocloster clostridioformis. It holds 3 reactions and 2 genes.

1. L-Phenylalanine:2-oxoglutarate aminotransferase (rxn00493_c0), EC 2.6.1.1, 2.6.1.57, 2.6.1.27
   2-Oxoglutarate + L-Phenylalanine <-> L-Glutamate + Phenylpyruvate  (cytosol)
   Genes: QQR03154_1 or QQR03431_1
   MetaNetX MNXR102631

2. L-Tyrosine:2-oxoglutarate aminotransferase (rxn00527_c0), EC 2.6.1.1
   2-Oxoglutarate + L-Tyrosine <-> L-Glutamate + p-hydroxyphenylpyruvate  (cytosol)
   Genes: QQR03154_1 or QQR03431_1
   KEGG R00734; MetaNetX MNXR105000

3. L-arogenate:2-oxoglutarate aminotransferase (rxn01270_c0), EC 2.6.1.78
   Oxaloacetate + Pretyrosine <-> L-Aspartate + Prephenate  (cytosol)
   Genes: QQR03154_1 or QQR03431_1
   KEGG R01731; MetaNetX MNXR107146